Porphyrin metabolism - Halalkaliarchaeum sp. AArc-CO
KEGG pathway haaa00860
Organism: Halalkaliarchaeum sp. AArc-CO (Prokaryotes > Archaea > Methanobacteriota > Halalkaliarchaeum)
The steps and any description are KEGG's general ones. This genome's genes are matched to them by orthology.
Class: Metabolism > Metabolism of cofactors and vitamins

Cobalamin biosynthesis, anaerobic, uroporphyrinogen III => sirohydrochlorin => cobyrinate a,c-diamide (module M00924, partly present)
(1) Uroporphyrinogen III => Precorrin 2. 2 S-Adenosyl-L-methionine + Uroporphyrinogen III <=> 2 S-Adenosyl-L-homocysteine + Precorrin 2 (R03194, EC 2.1.1.107). Catalysed by uroporphyrin-III C-methyltransferase: cysG2 (AArcCO_2849).
(2) Precorrin 2 => Sirohydrochlorin. Precorrin 2 + NAD+ <=> Sirohydrochlorin + NADH + H+ (R03947, EC 1.3.1.76). Catalysed by precorrin-2 dehydrogenase: cysG (AArcCO_2848).
(3) Sirohydrochlorin => Cobalt-sirohydrochlorin. Reaction R05807. No gene is listed for this step.
(4) Cobalt-sirohydrochlorin => Cobalt-factor III. Cobalt-sirohydrochlorin + S-Adenosyl-L-methionine <=> Cobalt-factor III + S-Adenosyl-L-homocysteine (R05808, EC 2.1.1.151). Catalysed by precorrin-2/cobalt-factor-2 C20-methyltransferase: cobF (AArcCO_2846).
(5) Cobalt-factor III => Cobalt-precorrin 4. S-Adenosyl-L-methionine + Cobalt-factor III + Reduced acceptor <=> S-Adenosyl-L-homocysteine + Cobalt-precorrin 4 + Acceptor (R11580, EC 2.1.1.272). Catalysed by precorrin-3B C17-methyltransferase / cobalt-factor III methyltransferase: cobJ (AArcCO_2842), cobJ2 (AArcCO_2843).
(6) Cobalt-precorrin 4 => Cobalt-precorrin 5A. Cobalt-precorrin 4 + S-Adenosyl-L-methionine <=> Cobalt-precorrin 5A + S-Adenosyl-L-homocysteine (R05810, EC 2.1.1.271). Catalysed by precorrin-4/cobalt-precorrin-4 C11-methyltransferase: cobM (AArcCO_2845).
(7) Cobalt-precorrin 5A => Cobalt-precorrin 5B. Cobalt-precorrin 5A + H2O <=> Cobalt-precorrin 5B + Acetaldehyde (R07772, EC 3.7.1.12). Catalysed by cobalt-precorrin 5A hydrolase: cbiG (AArcCO_2844).
(8) Cobalt-precorrin 5B => Cobalt-precorrin 6. Reaction R07773. No gene is listed for this step.
(9) Cobalt-precorrin 6 => Cobalt-dihydro-precorrin 6. Reaction R05812. No gene is listed for this step.
(10) Cobalt-dihydro-precorrin 6 => Cobalt-precorrin 7. Cobalt-dihydro-precorrin 6 + S-Adenosyl-L-methionine <=> Cobalt-precorrin 7 + S-Adenosyl-L-homocysteine + CO2 (R07774, EC 2.1.1.196). Catalysed by cobalt-precorrin-6B (C15)-methyltransferase: cobL (AArcCO_2847).
(11) Cobalt-precorrin 7 => Cobalt-precorrin 8. Cobalt-precorrin 7 + S-Adenosyl-L-methionine <=> Cobalt-precorrin 8 + S-Adenosyl-L-homocysteine (R07775, EC 2.1.1.289). Catalysed by cobalt-precorrin-7 (C5)-methyltransferase: cobL2 (AArcCO_2994).
(12) Cobalt-precorrin 8 <=> Cobyrinate (R05814, EC 5.4.99.60). Catalysed by precorrin-8X/cobalt-precorrin-8 methylmutase: cobH (AArcCO_2993).
(13) Cobyrinate => Cob(II)yrinate a,c diamide. Cobyrinate + 2 L-Glutamine + 2 ATP + 2 H2O <=> Cob(II)yrinate a,c diamide + 2 L-Glutamate + 2 ADP + 2 Orthophosphate (R05815, EC 6.3.5.11). Catalysed by cobyrinic acid a,c-diamide synthase: cobB (AArcCO_0288).

Heme biosynthesis, plants and bacteria, glutamate => heme (module M00121, partly present)
(1) L-Glutamate => L-Glutamyl-tRNA(Glu). tRNA(Glu) + L-Glutamate + ATP <=> L-Glutamyl-tRNA(Glu) + Diphosphate + AMP (R05578, EC 6.1.1.17). Catalysed by glutamyl-tRNA synthetase: glnS (AArcCO_1485).
(2) L-Glutamyl-tRNA(Glu) => (S)-4-Amino-5-oxopentanoate. L-Glutamyl-tRNA(Glu) + NADPH + H+ <=> (S)-4-Amino-5-oxopentanoate + tRNA(Glu) + NADP+ (R04109, EC 1.2.1.70). Catalysed by glutamyl-tRNA reductase: hemA (AArcCO_2834).
(3) (S)-4-Amino-5-oxopentanoate => 5-Aminolevulinate. 5-Aminolevulinate <=> (S)-4-Amino-5-oxopentanoate (R02272, EC 5.4.3.8). Catalysed by glutamate-1-semialdehyde 2,1-aminomutase: hemL (AArcCO_0319).
(4) 5-Aminolevulinate => Porphobilinogen. 2 5-Aminolevulinate <=> Porphobilinogen + 2 H2O (R00036, EC 4.2.1.24). Catalysed by porphobilinogen synthase: hemB (AArcCO_0087).
(5) Porphobilinogen => Hydroxymethylbilane. 4 Porphobilinogen + H2O <=> Hydroxymethylbilane + 4 Ammonia (R00084, EC 2.5.1.61). Catalysed by hydroxymethylbilane synthase: hemC (AArcCO_0058).
(6) Hydroxymethylbilane => Uroporphyrinogen III. Hydroxymethylbilane <=> Uroporphyrinogen III + H2O (R03165, EC 4.2.1.75). Catalysed by uroporphyrinogen-III synthase: hemD (AArcCO_0059).
(7) Uroporphyrinogen III => Coproporphyrinogen III. Uroporphyrinogen III <=> Coproporphyrinogen III + 4 CO2 (R03197, EC 4.1.1.37). Catalysed by uroporphyrinogen decarboxylase: hemE (AArcCO_0415).
(8) Coproporphyrinogen III => Protoporphyrinogen IX. Reaction R03220 or R06895. No gene is listed for this step.
(9) Protoporphyrinogen IX => Protoporphyrin. Protoporphyrinogen IX + 3 Oxygen <=> Protoporphyrin + 3 Hydrogen peroxide (R03222, EC 1.3.3.4). Catalysed by protoporphyrinogen/coproporphyrinogen III oxidase: hemY (AArcCO_1459).
(10) Protoporphyrin => Heme. Protoporphyrin + Fe2+ <=> Heme + 2 H+ (R00310, EC 4.98.1.1). Catalysed by protoporphyrin/coproporphyrin ferrochelatase: hemH (AArcCO_0416).

Heme biosynthesis, bacteria, glutamyl-tRNA => coproporphyrin III => heme (module M00926, partly present)
(1) L-Glutamyl-tRNA(Glu) => (S)-4-Amino-5-oxopentanoate. Reaction R04109 (hemA), as in step 2 of module M00121.
(2) (S)-4-Amino-5-oxopentanoate => 5-Aminolevulinate. Reaction R02272 (hemL), as in step 3 of module M00121.
(3) 5-Aminolevulinate => Porphobilinogen. Reaction R00036 (hemB), as in step 4 of module M00121.
(4) Porphobilinogen => Hydroxymethylbilane. Reaction R00084 (hemC), as in step 5 of module M00121.
(5) Hydroxymethylbilane => Uroporphyrinogen III. Reaction R03165 (hemD), as in step 6 of module M00121.
(6) Uroporphyrinogen III => Coproporphyrinogen III. Reaction R03197 (hemE), as in step 7 of module M00121.
(7) Coproporphyrinogen III => Coproporphyrin III. Coproporphyrinogen III + 3 Oxygen <=> Coproporphyrin III + 3 Hydrogen peroxide (R04178, EC 1.3.3.15). Catalysed by protoporphyrinogen/coproporphyrinogen III oxidase: hemY.
(8) Coproporphyrin III => Fe-coproporphyrin III. Fe-coproporphyrin III + 2 H+ <=> Coproporphyrin III + Fe2+ (R11329, EC 4.99.1.9). Catalysed by protoporphyrin/coproporphyrin ferrochelatase: hemH.
(9) Fe-coproporphyrin III => Heme. Fe-coproporphyrin III + 2 Hydrogen peroxide <=> Heme + 2 CO2 + 4 H2O (R11522, EC 1.3.98.5). Catalysed by hydrogen peroxide-dependent heme synthase: ywfI (AArcCO_1200).

Cobalamin biosynthesis, aerobic, uroporphyrinogen III => precorrin 2 => cobyrinate a,c-diamide (module M00925, partly present)
(1) Uroporphyrinogen III => Precorrin 2. Reaction R03194 (cysG2), as in step 1 of module M00924.
(2) Precorrin 2 => Precorrin 3A. S-Adenosyl-L-methionine + Precorrin 2 <=> S-Adenosyl-L-homocysteine + Precorrin 3A + H+ (R03948, EC 2.1.1.130). Catalysed by precorrin-2/cobalt-factor-2 C20-methyltransferase: cobF.
(3) Precorrin 3A => Precorrin 3B. Reaction R05217. No gene is listed for this step.
(4) Precorrin 3B => Precorrin 4. S-Adenosyl-L-methionine + Precorrin 3B <=> S-Adenosyl-L-homocysteine + Precorrin 4 (R05180, EC 2.1.1.131). Catalysed by precorrin-3B C17-methyltransferase / cobalt-factor III methyltransferase: cobJ, cobJ2.
(5) Precorrin 4 => Precorrin 5. S-Adenosyl-L-methionine + Precorrin 4 <=> S-Adenosyl-L-homocysteine + Precorrin 5 (R05181, EC 2.1.1.133). Catalysed by precorrin-4/cobalt-precorrin-4 C11-methyltransferase: cobM.
(6) Precorrin 5 => Precorrin 6X. Reaction R05219. No gene is listed for this step.
(7) Precorrin 6X => Precorrin 6Y. Reaction R05150. No gene is listed for this step.
(8) Precorrin 6Y => Precorrin 8X. Reaction R05149. No gene is listed for this step.
(9) Precorrin 8X <=> Hydrogenobyrinate (R05177, EC 5.4.99.61). Catalysed by precorrin-8X/cobalt-precorrin-8 methylmutase: cobH.
(10) Hydrogenobyrinate => Hydrogenobyrinate a,c diamide. Hydrogenobyrinate + 2 L-Glutamine + 2 ATP + 2 H2O <=> Hydrogenobyrinate a,c diamide + 2 Orthophosphate + 2 L-Glutamate + 2 ADP (R05224, EC 6.3.5.9). Catalysed by cobyrinic acid a,c-diamide synthase: cobB.
(11) Hydrogenobyrinate a,c diamide => Cob(II)yrinate a,c diamide. Hydrogenobyrinate a,c diamide + Cobalt ion + ATP + H2O <=> Cob(II)yrinate a,c diamide + Orthophosphate + ADP + H+ (R05227, EC 6.6.1.2). Catalysed by cobaltochelatase CobN: cobN (AArcCO_2992).

Cobalamin biosynthesis, cobyrinate a,c-diamide => cobalamin (module M00122, partly present)
(1) Cob(II)yrinate a,c diamide => Adenosyl cobyrinate a,c diamide. 2 ATP + 2 Cob(II)yrinate a,c diamide + [Reduced NADPH---hemoprotein reductase] <=> 2 Triphosphate + 2 Adenosyl cobyrinate a,c diamide + [Oxidized NADPH---hemoprotein reductase] (R12184, EC 2.5.1.17). Catalysed by cob(I)alamin adenosyltransferase: pduO (AArcCO_2945); cob(I)alamin adenosyltransferase: btuR (AArcCO_1957).
(2) Adenosyl cobyrinate a,c diamide => Adenosyl cobyrinate hexaamide. Adenosyl cobyrinate a,c diamide + 4 L-Glutamine + 4 ATP + 4 H2O <=> Adenosyl cobyrinate hexaamide + 4 L-Glutamate + 4 Orthophosphate + 4 ADP (R05225, EC 6.3.5.10). Catalysed by adenosylcobyric acid synthase: cobQ (AArcCO_1473).
(3) Adenosyl cobyrinate hexaamide => Adenosyl cobinamide. ATP + Adenosyl cobyrinate hexaamide + (R)-1-Aminopropan-2-ol <=> ADP + Orthophosphate + Adenosyl cobinamide (R07302, EC 6.3.1.10). Catalysed by adenosylcobinamide-phosphate synthase: cbiB (AArcCO_1475).
(4) Adenosyl cobinamide => Adenosyl cobinamide phosphate. Reaction R05221 or R06558. No gene is listed for this step.
- Alternative to steps 3-4: Adenosyl cobyrinate hexaamide => Adenosyl cobinamide phosphate. Adenosyl cobyrinate hexaamide + D-1-Aminopropan-2-ol O-phosphate + ATP <=> Adenosyl cobinamide phosphate + ADP + Orthophosphate (R06529, EC 6.3.1.10). Catalysed by adenosylcobinamide-phosphate synthase: cbiB.
(5) Adenosyl cobinamide phosphate => Adenosine-GDP-cobinamide. Reaction R05222. No gene is listed for this step.
(6) New starting compound: Dimethylbenzimidazole => N1-(5-Phospho-alpha-D-ribosyl)-5,6-dimethylbenzimidazole. Nicotinate D-ribonucleotide + Dimethylbenzimidazole <=> Nicotinate + N1-(5-Phospho-alpha-D-ribosyl)-5,6-dimethylbenzimidazole + H+ (R04148, EC 2.4.2.21). Catalysed by nicotinate-nucleotide--dimethylbenzimidazole phosphoribosyltransferase: AArcCO_1956.
(7) N1-(5-Phospho-alpha-D-ribosyl)-5,6-dimethylbenzimidazole => alpha-Ribazole. Reaction R04594. No gene is listed for this step.
(8) Adenosine-GDP-cobinamide + alpha-Ribazole => Cobamide coenzyme. Cobamide coenzyme + GMP <=> Adenosine-GDP-cobinamide + alpha-Ribazole (R05223, EC 2.7.8.26). Catalysed by adenosylcobinamide-GDP ribazoletransferase: cobS (AArcCO_1476).

Further reactions
- Fe-coproporphyrin III => Heme. Fe-coproporphyrin III + 2 S-Adenosyl-L-methionine <=> Heme + 2 CO2 + 2 5'-Deoxyadenosine + 2 L-Methionine (R12002, EC 1.3.98.6). Catalysed by AdoMet-dependent heme synthase: AArcCO_1458, AArcCO_1512.
- Cob(I)yrinate a,c diamide => Adenosyl cobyrinate a,c diamide. Cob(I)yrinate a,c diamide + ATP <=> Adenosyl cobyrinate a,c diamide + Triphosphate (R05220, EC 2.5.1.17). Catalysed by cob(I)alamin adenosyltransferase: pduO; cob(I)alamin adenosyltransferase: btuR.
- Uroporphyrinogen I => Coproporphyrinogen I. Uroporphyrinogen I <=> Coproporphyrinogen I + 4 CO2 (R04972, EC 4.1.1.37). Catalysed by uroporphyrinogen decarboxylase: hemE.
- Protoporphyrin => Magnesium protoporphyrin. ATP + Protoporphyrin + Magnesium cation + H2O <=> ADP + Orthophosphate + Magnesium protoporphyrin + 2 H+ (R03877, EC 6.6.1.1). Catalysed by magnesium chelatase subunit D: AArcCO_2991.
- Fe2+ => Fe3+. Oxygen + 4 Fe2+ + 4 H+ <=> 4 Fe3+ + 2 H2O (R00078, EC 1.16.3.1). Catalysed by bacterioferritin: AArcCO_0493; multicopper oxidase: sufI (AArcCO_2894).
- Heme => Heme O. Heme + H2O + trans,trans-Farnesyl diphosphate <=> Heme O + Diphosphate (R07411, EC 2.5.1.141). Catalysed by heme o synthase: cyoE (AArcCO_0779).
- Heme O => Heme A. Heme O + H2O + 2 Acceptor <=> Heme A + 2 Reduced acceptor (R07412, EC 1.17.99.9). Catalysed by heme a synthase: ctaA (AArcCO_2214).
- Adenosyl cobinamide => Adenosyl cobyrinate hexaamide. Adenosyl cobyrinate hexaamide + (R)-1-Aminopropan-2-ol <=> Adenosyl cobinamide + H2O (R05226, EC 3.5.1.90). Catalysed by adenosylcobinamide hydrolase: cbiZ (AArcCO_1479).
- Cob(I)alamin => Cobamide coenzyme. ATP + Cob(I)alamin <=> Triphosphate + Cobamide coenzyme (R01492, EC 2.5.1.17). Catalysed by cob(I)alamin adenosyltransferase: pduO; cob(I)alamin adenosyltransferase: btuR.
- L-Threonine O-3-phosphate => D-1-Aminopropan-2-ol O-phosphate. L-Threonine O-3-phosphate <=> D-1-Aminopropan-2-ol O-phosphate + CO2 (R06530, EC 4.1.1.81). Catalysed by threonine-phosphate decarboxylase: hisC (AArcCO_1478).
- Cobinamide => Adenosyl cobinamide. ATP + Cobinamide <=> Triphosphate + Adenosyl cobinamide (R07268, EC 2.5.1.17). Catalysed by cob(I)alamin adenosyltransferase: pduO; cob(I)alamin adenosyltransferase: btuR.
